Galactose metabolism in Streptococcus massiliensis

Class: Carbohydrate metabolism. Proteins placed by automatic annotation (unreviewed entries).

Member: galactokinase (EC 2.7.1.6). Genes: galK (NCTC13765_02034, A0A380L2M2)
  alpha-D-galactose + ATP = alpha-D-galactose 1-phosphate + ADP + H(+) [RHEA:13553]
Member: UDP-glucose--hexose-1-phosphate uridylyltransferase (EC 2.7.7.12). Genes: galT (NCTC13765_02035, A0A380L209)
  alpha-D-galactose 1-phosphate + UDP-alpha-D-glucose = alpha-D-glucose 1-phosphate + UDP-alpha-D-galactose [RHEA:13989]
Member: UDP-glucose 4-epimerase (EC 5.1.3.2). Genes: galE (NCTC13765_01092, A0A380L078), galE2_2 (NCTC13765_00017, A0A380L181)
  UDP-alpha-D-glucose = UDP-alpha-D-galactose [RHEA:22168]
